Organism: Rheinheimera riviphila. Proteins placed by automatic annotation (unreviewed entries).

Member: dTDP-4-dehydrorhamnose reductase (EC 1.1.1.133). Genes: rfbD (EOE67_11870, A0A437QR72)
  dTDP-beta-L-rhamnose + NADP(+) = dTDP-4-dehydro-beta-L-rhamnose + NADPH + H(+) [RHEA:21796]
Member: UDP-N-acetylglucosamine--undecaprenyl-phosphate N-acetylglucosaminephosphotransferase (EC 2.7.8.33). Genes: wecA (EOE67_02785, A0A437R2Y2)
  di-trans,octa-cis-undecaprenyl phosphate + UDP-N-acetyl-alpha-D-glucosamine = N-acetyl-alpha-D-glucosaminyl-di-trans,octa-cis-undecaprenyl diphosphate + UMP [RHEA:28090]

Pathway: LPS O-antigen biosynthesis (bacterial outer membrane biogenesis) in Rheinheimera riviphila.
